Organism: Capnocytophaga endodontalis. Proteins placed by automatic annotation (unreviewed entries).

Sub-pathway: (S)-malate from fumarate
Step 1 of 1: fumarate hydratase (EC 4.2.1.2). Genes: fumC (CBG49_09050, A0A1Z4BPI6)
  (S)-malate = fumarate + H2O [RHEA:12460]

Sub-pathway: isocitrate from oxaloacetate
Step 1 of 2: citrate synthase (unknown stereospecificity) (EC 2.3.3.16); citrate (Si)-synthase (EC 2.3.3.1). Genes: CBG49_00440 (A0A1Z4BK90)
  oxaloacetate + acetyl-CoA + H2O = citrate + CoA + H(+) [RHEA:16845]
Step 2 of 2: aconitate hydratase (EC 4.2.1.3). Genes: CBG49_00430 (A0A1Z4BK71)
  citrate = D-threo-isocitrate [RHEA:10336]

Sub-pathway: succinate from succinyl-CoA (ligase route)
Step 1 of 1: succinate--CoA ligase (ADP-forming) (EC 6.2.1.5); succinate--CoA ligase (GDP-forming) (EC 6.2.1.4). Genes: sucD (CBG49_09535, A0A1Z4BPW2), sucC (CBG49_12950, A0A1Z4BRJ5)
  succinate + ATP + CoA = succinyl-CoA + ADP + phosphate [RHEA:17661]
  GTP + succinate + CoA = succinyl-CoA + GDP + phosphate [RHEA:22120]

Pathway: tricarboxylic acid cycle (carbohydrate metabolism) in Capnocytophaga endodontalis.
